A KEGG organism pathway
Organism: Nitrososphaera viennensis (Prokaryotes > Archaea > Nitrososphaerota > Nitrososphaera)
The steps and any description are KEGG's general ones. This genome's genes are matched to them by orthology.

[Reactions]
* Acetyl-CoA <=> Acetoacetyl-CoA. 2 Acetyl-CoA <=> CoA + Acetoacetyl-CoA (R00238, EC 2.3.1.9). Catalysed by acetyl-CoA C-acetyltransferase: NVIE_004940, NVIE_020330.
* Acetoacetyl-CoA + Acetyl-CoA => (S)-3-Hydroxy-3-methylglutaryl-CoA. (S)-3-Hydroxy-3-methylglutaryl-CoA + CoA <=> Acetyl-CoA + H2O + Acetoacetyl-CoA (R01978, EC 2.3.3.10). Catalysed by hydroxymethylglutaryl-CoA synthase: hcs (NVIE_000050).
* 4-Aminobutanoate <=> Succinate semialdehyde. 4-Aminobutanoate + 2-Oxoglutarate <=> Succinate semialdehyde + L-Glutamate (R01648, EC 2.6.1.19). Catalysed by 4-aminobutyrate aminotransferase: argD2 (NVIE_002050).
* Succinate <=> Fumarate. Quinone + Succinate <=> Hydroquinone + Fumarate (R02164, EC 1.3.5.1). Catalysed by succinate dehydrogenase flavoprotein subunit: sdhA (NVIE_002760); succinate dehydrogenase iron-sulfur subunit: sdhB (NVIE_002730); succinate dehydrogenase cytochrome b subunit: sdhC (NVIE_002750); succinate dehydrogenase membrane anchor subunit: sdhD (NVIE_002740).
* Pyruvate => (S)-2-Acetolactate. (S)-2-Acetolactate + CO2 <=> 2 Pyruvate (R00226, EC 2.2.1.6). Catalysed by acetolactate synthase I/II/III large subunit: ilvB (NVIE_008560); acetolactate synthase I/III small subunit: ilvH (NVIE_008570).
* Pyruvate => Acetyl-CoA. 2 Reduced ferredoxin + Acetyl-CoA + CO2 + 2 H+ <=> 2 Oxidized ferredoxin + Pyruvate + CoA (R01196, EC 1.2.7.11). Catalysed by 2-oxoglutarate/2-oxoacid ferredoxin oxidoreductase subunit alpha: NVIE_029480; 2-oxoglutarate/2-oxoacid ferredoxin oxidoreductase subunit beta: NVIE_029490.
* (R)-3-Hydroxybutanoyl-CoA <=> Poly-beta-hydroxybutyrate. n (R)-3-Hydroxybutanoyl-CoA <=> Poly-beta-hydroxybutyrate + n CoA (R04254, EC 2.3.1.304). Catalysed by poly[(R)-3-hydroxyalkanoate] polymerase subunit PhaC: phaC (NVIE_003010); poly[(R)-3-hydroxyalkanoate] polymerase subunit PhaE: phaE (NVIE_003020).
* Vinylacetyl-CoA <=> Crotonoyl-CoA (R03031, EC 5.3.3.3). Catalysed by 4-hydroxybutyryl-CoA dehydratase / vinylacetyl-CoA-Delta-isomerase: NVIE_017160.
* 4-Hydroxybutyryl-CoA <=> Crotonoyl-CoA. 4-Hydroxybutyryl-CoA <=> Crotonoyl-CoA + H2O (R10782, EC 4.2.1.120). Catalysed by 4-hydroxybutyryl-CoA dehydratase / vinylacetyl-CoA-Delta-isomerase: NVIE_017160.

This pathway is Butanoate metabolism - Nitrososphaera viennensis.
KEGG pathway nvn00650
Class: Metabolism > Carbohydrate metabolism
